Organism: Idiomarina seosinensis. Proteins placed by automatic annotation (unreviewed entries).

Member: thymidylate synthase (EC 2.1.1.45). Genes: thyA (CWI81_06740, A0A432ZD44)
  dUMP + (6R)-5,10-methylene-5,6,7,8-tetrahydrofolate = 7,8-dihydrofolate + dTMP [RHEA:12104]

Pathway: dTTP biosynthesis (pyrimidine metabolism) in Idiomarina seosinensis.
